Organism: Colletotrichum sidae. Proteins placed by automatic annotation (unreviewed entries).

Sub-pathway: acetoacetate and fumarate from L-phenylalanine
Step 6 of 6: fumarylacetoacetase (EC 3.7.1.2). Genes: fah (C8034_v006003, A0A4R8RGV9), FAH (C8034_v002221, A0A4R8TCD5), fahA-1 (C8034_v006321, A0A4R8TU88)
  4-fumarylacetoacetate + H2O = acetoacetate + fumarate + H(+) [RHEA:10244]

Not placed at a step:
Other members. Genes: hgd (C8034_v011894, A0A4R8T2D9), hmgA-0 (C8034_v008057, A0A4R8T2Y2), Hgd-0 (C8034_v007422, A0A4R8T4B8), hmgA-2 (C8034_v003187, A0A4R8T9F7), fahA-0 (C8034_v003190, A0A4R8T9G1)

Pathway: L-phenylalanine degradation (amino-acid degradation) in Colletotrichum sidae.
